A KEGG organism pathway
Organism: Humibacter sp. BT305 (Prokaryotes > Bacteria > Actinomycetota > Humibacter)
The steps and any description are KEGG's general ones. This genome's genes are matched to them by orthology.

[Reaction sequence 1]
Step 1: D-Glucose 1-phosphate => dTDP-glucose. dTTP + D-Glucose 1-phosphate <=> Diphosphate + dTDP-glucose (R02328, EC 2.7.7.24). Catalysed by glucose-1-phosphate thymidylyltransferase: rfbA (DVJ78_07965).
Step 2: dTDP-glucose => dTDP-4-oxo-6-deoxy-D-glucose. dTDP-glucose <=> dTDP-4-oxo-6-deoxy-D-glucose + H2O (R06513, EC 4.2.1.46). Catalysed by dTDP-glucose 4,6-dehydratase: rfbB (DVJ78_07920).
Step 3: dTDP-4-oxo-6-deoxy-D-glucose <=> dTDP-4-dehydro-beta-L-rhamnose (R06514, EC 5.1.3.13). Catalysed by dTDP-4-dehydrorhamnose 3,5-epimerase: DVJ78_07960.
Step 4: dTDP-4-dehydro-beta-L-rhamnose => dTDP-L-rhamnose. dTDP-L-rhamnose + NADP+ <=> dTDP-4-dehydro-beta-L-rhamnose + NADPH + H+ (R02777, EC 1.1.1.133). Catalysed by dTDP-4-dehydrorhamnose reductase: rfbD (DVJ78_07915).

[Further reactions]
* dTDP-6-deoxy-beta-L-talose <=> dTDP-L-rhamnose (R10279, EC 5.1.3.25). Catalysed by dTDP-L-rhamnose 4-epimerase: DVJ78_08030, DVJ78_12585.

[Compounds on the reference map, across all species]
D-Glucose 1-phosphate; dTDP-4-dehydro-beta-L-rhamnose; dTDP-glucose; dTDP-6-deoxy-beta-L-talose; dTDP-L-rhamnose; dTDP-4-amino-4,6-dideoxy-D-glucose; dTDP-D-glucuronate; dTDP-3,4-dioxo-2,6-dideoxy-D-glucose; dTDP-D-fucose; dTDP-4-dimethylamino-4,6-dideoxy-5-C-methyl-D-allose; dTDP-4-oxo-5-C-methyl-L-rhamnose; dTDP-4-amino-4,6-dideoxy-5-C-methyl-D-allose; dTDP-4-oxo-6-deoxy-D-glucose; dTDP-3-oxo-6-deoxy-D-glucose; dTDP-3-oxo-4,6-dideoxy-D-glucose; dTDP-3-amino-3,4,6-trideoxy-D-glucose; dTDP-D-desosamine; dTDP-6-deoxy-D-allose; dTDP-3-methyl-4-oxo-2,6-dideoxy-L-allose; dTDP-L-mycarose; Maltol; dTDP-L-megosamine; dTDP-L-olivose; dTDP-L-oleandrose; dTDP-4-oxo-2,6-dideoxy-D-glucose; dTDP-3-amino-3,6-dideoxy-D-glucose; dTDP-4-oxo-6-deoxy-D-allose; dTDP-4-oxo-2,6-dideoxy-L-mannose; dTDP-4-oxo-2,6-dideoxy-D-allose; dTDP-D-mycaminose; dTDP-3-amino-2,3,6-trideoxy-4-keto-D-glucose; dTDP-5-dimethyl-L-lyxose; dTDP-3-oxo-2,6-dideoxy-D-glucose; dTDP-2,6-dideoxy-D-kanosamine; dTDP-D-angolosamine; dTDP-4-oxo-2,3,6-trideoxy-D-glucose; dTDP-4-amino-2,3,4,6-tetradeoxy-D-glucose; dTDP-D-forosamine; dTDP-3-methyl-4-oxo-2,6-dideoxy-D-glucose; dTDP-3-amino-3,6-dideoxy-alpha-D-galactopyranose; dTDP-3-dimethylamino-3,6-dideoxy-alpha-D-galactopyranose; dTDP-3-dehydro-6-deoxy-alpha-D-galactopyranose; dTDP-3-acetamido-3,6-dideoxy-alpha-D-galactopyranose; dTDP-alpha-D-fucofuranose; dTDP-3-O-methyl-4-oxo-2,6-dideoxy-L-mannose; dTDP-3-N,N-dimethylamino-2,3,6-trideoxy-4-keto-D-glucose; dTDP-3-N,N-dimethylamino-4-oxo-2,3,6-trideoxy-L-allose; dTDP-4-hydroxyamino-4,6-dideoxy-alpha-D-glucose; dTDP-4-deoxy-4-thio-alpha-D-digitoxose; dTDP-3-O-methyl-beta-L-rhamnose; dTDP-4-oxo-alpha-D-xylose; dTDP-4-oxo-2-deoxy-alpha-D-pentos-2-ene; dTDP-4-oxo-2-deoxy-beta-L-xylose; dTDP-4-amino-2,4-dideoxy-beta-L-xylose; dTDP-4-methylamino-2,4-dideoxy-beta-L-xylose; dTDP-4-ethylamino-3-O-methyl-2,4-dideoxy-L-threo-pentopyranose; dTDP-3-methyl-4-oxo-alpha-D-ribopyranose; dTDP-madurosamine

This pathway is Polyketide sugar unit biosynthesis - Humibacter sp. BT305.
KEGG pathway hum00523
Class: Metabolism > Metabolism of terpenoids and polyketides

[Modules complete in this genome]
* dTDP-L-Rha biosynthesis, Glc-1P => dTDP-L-Rha (M00793)

[Related pathways]
* Novobiocin biosynthesis; Amino sugar and nucleotide sugar metabolism; Streptomycin biosynthesis
